Arginine biosynthesis in Salegentibacter mishustinae F1

Genome GCF_020310005.1 (Bacteroidota); 10 of 12 orthologous groups present.

- ArgA, N-acetylglutamate synthase (COG1246; EC 2.3.1.1): LDL76_RS17180 (WP_225572755.1, 152 aa), LDL76_RS17360 (WP_225572786.1, 161 aa)
  L-glutamate + acetyl-CoA = N-acetyl-L-glutamate + CoA + H(+)
- ArgB, N-acetylglutamate kinase (COG0548; EC 2.7.2.8): LDL76_RS16425 (WP_225572616.1, 259 aa)
  N-acetyl-L-glutamate + ATP = N-acetyl-L-glutamyl 5-phosphate + ADP
- ArgC, N-acetyl-gamma-glutamylphosphate reductase (COG0002; EC 1.2.1.38): LDL76_RS16445 (WP_225572621.1, 320 aa)
  N-acetyl-L-glutamate 5-semialdehyde + phosphate + NADP(+) = N-acetyl-L-glutamyl 5-phosphate + NADPH + H(+)
- ArgD, Acetylornithine aminotransferase (COG4992; EC 2.6.1.11;EC 2.6.1.17): LDL76_RS12650 (WP_225572039.1, 426 aa), LDL76_RS16435 (WP_225572619.1, 375 aa), LDL76_RS17105 (WP_225572741.1, 393 aa)
  N(2)-acetyl-L-ornithine + 2-oxoglutarate = N-acetyl-L-glutamate 5-semialdehyde + L-glutamate; N-succinyl-(2S,6S)-2,6-diaminopimelate + 2-oxoglutarate = (S)-2-succinylamino-6-oxoheptanedioate + L-glutamate
- ArgE, Acetylornithine deacetylase (COG0624; EC 3.5.1.16): LDL76_RS09815 (WP_225571595.1, 463 aa), LDL76_RS16420 (WP_225572615.1, 356 aa)
  N(2)-acetyl-L-ornithine + H2O = L-ornithine + acetate
- CarA, Carbamoylphosphate synthase small subunit (COG0505; EC 6.3.5.5): LDL76_RS02430 (WP_225573162.1, 370 aa)
  hydrogencarbonate + L-glutamine + 2 ATP + H2O = carbamoyl phosphate + L-glutamate + 2 ADP + phosphate + 2 H(+)
- CarB, Carbamoylphosphate synthase large subunit (COG0458; EC 6.3.5.5): LDL76_RS12735 (WP_225572052.1, 950 aa)
  hydrogencarbonate + L-glutamine + 2 ATP + H2O = carbamoyl phosphate + L-glutamate + 2 ADP + phosphate + 2 H(+)
- ArgF, Ornithine carbamoyltransferase (COG0078; EC 2.1.3.3): LDL76_RS16430 (WP_225572618.1, 324 aa)
  carbamoyl phosphate + L-ornithine = L-citrulline + phosphate + H(+)
- ArgG, Argininosuccinate synthase (COG0137; EC 6.3.4.5): LDL76_RS16450 (WP_225572622.1, 395 aa)
  L-citrulline + L-aspartate + ATP = 2-(N(omega)-L-arginino)succinate + AMP + diphosphate + H(+)
- ArgH, Argininosuccinate lyase (COG0165; EC 4.3.2.1): LDL76_RS16415 (WP_225572614.1, 425 aa)
  2-(N(omega)-L-arginino)succinate = fumarate + L-arginine
Not found in this genome: ArgJ (COG1364), ArgD (COG0160)
